Tyrosine, Tryptophan, and Phenylalanine Metabolism in Streptococcus pantholopis TA 26
Subsystem of EMBL GEMs Streptococcus pantholopis TA 26, a genome-scale metabolic model of Streptococcus pantholopis TA 26. It holds 19 reactions and 22 genes.
The model file names no subsystems; reactions are grouped by the subsystem or pathway that their identifiers have in BiGG, VMH, KEGG or MetaCyc, so a group may be only a fragment of its pathway.

reaction | equation | compartment | EC | gene rule | PMID
3-deoxy-D-arabino-heptulosonate 7-phosphate synthetase | D-Erythrose 4-phosphate + H2O + Phosphoenolpyruvate → 2-Dehydro-3-deoxy-D-arabino-heptonate 7-phosphate + Phosphate | cytosol | 2.5.1.54 | WP_067060133.1 | -
3-dehydroquinate synthase | 2-Dehydro-3-deoxy-D-arabino-heptonate 7-phosphate → 3-Dehydroquinate + Phosphate | cytosol | 4.2.3.4 | WP_067061163.1 or WP_067061388.1 | -
3-dehydroquinate dehydratase, irreversible | 3-Dehydroquinate → 3-Dehydroshikimate + H2O | cytosol | 4.2.1.10 | WP_067061382.1 or WP_099092222.1 | -
Shikimate dehydrogenase | 3-Dehydroshikimate + H+ + NADPH ⇌ NADP+ + Shikimate | cytosol | 1.1.1.282 | WP_067065222.1 | -
Shikimate kinase | ATP + Shikimate → ADP + H+ + Shikimate 5-phosphate | cytosol | 2.7.1.71 | WP_067061163.1 | -
3-phosphoshikimate 1-carboxyvinyltransferase | Phosphoenolpyruvate + Shikimate 5-phosphate ⇌ 5-O-(1-Carboxyvinyl)-3-phosphoshikimate + Phosphate | cytosol | 2.5.1.19 | WP_067061161.1 | -
Chorismate synthase | 5-O-(1-Carboxyvinyl)-3-phosphoshikimate → Chorismate + Phosphate | cytosol | 4.2.3.5 | WP_067061390.1 | -
Anthranilate synthase | Chorismate + L-Glutamine → Anthranilate + L-Glutamate + H+ + Pyruvate | cytosol | 4.1.3.27 | WP_067061830.1 or WP_067063390.1 or (WP_067063390.1 and WP_067065209.1) | -
Anthranilate phosphoribosyltransferase | Anthranilate + 5-Phospho-alpha-D-ribose 1-diphosphate → Diphosphate + N-(5-Phospho-D-ribosyl)anthranilate | cytosol | 2.4.2.18 | WP_067063387.1 or WP_067063390.1 | -
Phosphoribosylanthranilate isomerase (irreversible) | N-(5-Phospho-D-ribosyl)anthranilate → 1-(2-Carboxyphenylamino)-1-deoxy-D-ribulose 5-phosphate | cytosol | 5.3.1.24 | WP_067063383.1 or WP_067063385.1 | -
Indole-3-glycerol-phosphate synthase | 1-(2-Carboxyphenylamino)-1-deoxy-D-ribulose 5-phosphate + H+ → C'-(3-Indolyl)-glycerol 3-phosphate + CO2 + H2O | cytosol | 4.1.1.48 | WP_067063385.1 | -
Tryptophan synthase (indoleglycerol phosphate) | C'-(3-Indolyl)-glycerol 3-phosphate + L-Serine → Glyceraldehyde 3-phosphate + H2O + L-Tryptophan | cytosol | 4.2.1.20 | WP_067063381.1 or (WP_067063378.1 and WP_067063381.1) | -
Tryptophan synthase (indoleglycerol phosphate) | C'-(3-Indolyl)-glycerol 3-phosphate → Glyceraldehyde 3-phosphate + Indole | cytosol | 4.2.1.20 | WP_067063378.1 | -
Tryptophan synthase (indole) | Indole + L-Serine → H2O + L-Tryptophan | cytosol | 4.2.1.20 | WP_067063381.1 | -
Phenylalanine transaminase | 2-Oxoglutarate + L-Phenylalanine ⇌ L-Glutamate + Phenylpyruvate | cytosol | 2.6.1.9 | WP_067061107.1 or WP_067061290.1 or WP_082854410.1 | -
Tyrosine transaminase | 2-Oxoglutarate + L-Tyrosine ⇌ 3-(4-Hydroxyphenyl)pyruvate + L-Glutamate | cytosol | 2.6.1.1, 2.6.1.5, 2.6.1.57 | WP_067061107.1 or WP_067061290.1 | -
Chorismate mutase | Chorismate → Prephenate | cytosol | 5.4.99.5 | WP_067061059.1 | -
Prephenate dehydrogenase | NAD+ + Prephenate → 3-(4-Hydroxyphenyl)pyruvate + CO2 + NADH | cytosol | 1.3.1.12 | WP_067061393.1 | -
Prephenate dehydratase | H+ + Prephenate → CO2 + H2O + Phenylpyruvate | cytosol | 4.2.1.91 | WP_067061059.1 or WP_067061166.1 | -

Genes: WP_067063387.1, WP_067063390.1, WP_067061830.1, WP_067065209.1, WP_067061059.1, WP_067061390.1, WP_067060133.1, WP_067061163.1, WP_067061388.1, WP_067061382.1, WP_099092222.1, WP_067063385.1, WP_067061107.1, WP_067061290.1, WP_082854410.1, WP_067061393.1, WP_067061166.1, WP_067063383.1, WP_067061161.1, WP_067065222.1, WP_067063381.1, WP_067063378.1